A KEGG organism pathway
Organism: Paenibacillus terrae (Prokaryotes > Bacteria > Bacilli > Paenibacillus)
Derived from the reference map by orthology, which does not show that the pathway is active here.

Reaction sequence 1 (genes listed for only part of it):
1) D-Glucose 1-phosphate => UDP-glucose. UTP + D-Glucose 1-phosphate <=> Diphosphate + UDP-glucose (R00289, EC 2.7.7.9). Catalysed by UTP--glucose-1-phosphate uridylyltransferase: HPL003_13870, HPL003_09315, HPL003_04210.
2) UDP-glucose => Amylose. Reaction R00292. No gene is listed for this step.
3) From the substrate of step 1: D-Glucose 1-phosphate => ADP-glucose. ATP + D-Glucose 1-phosphate <=> Diphosphate + ADP-glucose (R00948, EC 2.7.7.27). Catalysed by glucose-1-phosphate adenylyltransferase: HPL003_20395, HPL003_19160, HPL003_19165.
4) ADP-glucose => Amylose. ADP-glucose + Amylose <=> ADP + Amylose (R02421, EC 2.4.1.21). Catalysed by starch synthase: HPL003_20405.
5) Amylose <=> Starch (R02110, EC 2.4.1.18). Catalysed by 1,4-alpha-glucan branching enzyme: HPL003_20400.

Reaction sequence 2:
1) Starch => D-Glucose 1-phosphate. Starch + Orthophosphate <=> Amylose + D-Glucose 1-phosphate (R02111, EC 2.4.1.1). Catalysed by glycogen phosphorylase: HPL003_19170; pullulanase: HPL003_27510.
2) D-Glucose 1-phosphate <=> D-Glucose 6-phosphate (R08639, EC 5.4.2.2). Catalysed by phosphoglucomutase: HPL003_04690.

Further reactions:
D-Glucose => D-Glucose 6-phosphate. ATP + D-Glucose <=> ADP + D-Glucose 6-phosphate (R00299, EC 2.7.1.2). Catalysed by glucokinase: HPL003_21845, HPL003_09510, HPL003_08335.
beta-D-Glucose 1-phosphate <=> D-Glucose 6-phosphate (R11310, EC 5.4.2.6). Catalysed by beta-phosphoglucomutase: HPL003_08855, HPL003_21395.
D-Glucose 6-phosphate <=> D-Fructose 6-phosphate (R00771, EC 5.3.1.9). Catalysed by glucose-6-phosphate isomerase: HPL003_14760.
alpha,alpha'-Trehalose 6-phosphate => D-Glucose + D-Glucose 6-phosphate. H2O + alpha,alpha'-Trehalose 6-phosphate <=> D-Glucose + D-Glucose 6-phosphate (R00837, EC 3.2.1.93). Catalysed by trehalose-6-phosphate hydrolase: HPL003_20975.
alpha,alpha-Trehalose => alpha,alpha'-Trehalose 6-phosphate. alpha,alpha-Trehalose + Protein N(pi)-phospho-L-histidine <=> alpha,alpha'-Trehalose 6-phosphate + Protein histidine (R02780, EC 2.7.1.201). Catalysed by sugar PTS system EIIA component: HPL003_07985, HPL003_01225; trehalose PTS system EIIBC or EIIBCA component: HPL003_20980.
Cellulose => Cellobiose. Cellulose + H2O <=> Cellulose + Cellobiose (R02886, EC 3.2.1.91). Catalysed by cellulose 1,4-beta-cellobiosidase: HPL003_13185.
Cellobiose => D-Glucose. Cellobiose + H2O <=> 2 D-Glucose (R00306, EC 3.2.1.21). Catalysed by beta-glucosidase: HPL003_12510, HPL003_13590, HPL003_21835, HPL003_05370, HPL003_03375, HPL003_09190; beta-glucosidase: HPL003_02950, HPL003_00225.
Cellobiose => D-Glucose 1-phosphate + D-Glucose. Cellobiose + Orthophosphate <=> D-Glucose 1-phosphate + D-Glucose (R00952, EC 2.4.1.20). Catalysed by cellobiose phosphorylase: HPL003_22375.
Cellobiose => 6-Phospho-beta-D-glucosyl-(1,4)-D-glucose. Protein N(pi)-phospho-L-histidine + Cellobiose <=> Protein histidine + 6-Phospho-beta-D-glucosyl-(1,4)-D-glucose (R11172, EC 2.7.1.205). Catalysed by cellobiose PTS system EIIA component: HPL003_22160, HPL003_00930, HPL003_01870, HPL003_10660, HPL003_06310; cellobiose PTS system EIIB component: HPL003_22165, HPL003_00945, HPL003_01875, HPL003_10650, HPL003_06315; cellobiose PTS system EIIC component: HPL003_22175, HPL003_00935, HPL003_01880, HPL003_10655, HPL003_06305.
6-Phospho-beta-D-glucosyl-(1,4)-D-glucose => D-Glucose 6-phosphate + D-Glucose. 6-Phospho-beta-D-glucosyl-(1,4)-D-glucose + H2O <=> D-Glucose + D-Glucose 6-phosphate (R00839, EC 3.2.1.86). Catalysed by 6-phospho-beta-glucosidase: HPL003_00565; 6-phospho-beta-glucosidase: HPL003_26530, HPL003_01890, HPL003_01240, HPL003_01730, HPL003_19750, HPL003_19770, HPL003_20990, HPL003_10605, HPL003_10665, HPL003_22170, HPL003_15355, HPL003_00285, HPL003_06300, HPL003_08745, HPL003_00940.
Cellulose => Cellodextrin. Cellulose + H2O <=> Cellulose + Cellodextrin (R11307, EC 3.2.1.4). Catalysed by endoglucanase: HPL003_26960, HPL003_27305, HPL003_07225.
Cellodextrin => Cellobiose + D-Glucose. Cellodextrin + (n-2) H2O <=> (n-2) D-Glucose + Cellobiose (R02887, EC 3.2.1.21). Catalysed by beta-glucosidase: HPL003_12510, HPL003_13590, HPL003_21835, HPL003_05370, HPL003_03375, HPL003_09190; beta-glucosidase: HPL003_02950, HPL003_00225.
Cellodextrin <=> Cellobiose (R11308, EC 3.2.1.4, 3.2.1.91). Catalysed by endoglucanase: HPL003_26960, HPL003_27305, HPL003_07225; cellulose 1,4-beta-cellobiosidase: HPL003_13185.
Starch <=> Dextrin + Maltose (R02112, EC 3.2.1.1, 3.2.1.133). Catalysed by alpha-amylase: HPL003_05830, HPL003_21345, HPL003_06095, HPL003_22185; cyclomaltodextrinase / maltogenic alpha-amylase / neopullulanase: HPL003_09875.
Maltose => D-Glucose + beta-D-Glucose 1-phosphate. Maltose + Orthophosphate <=> D-Glucose + beta-D-Glucose 1-phosphate (R01555, EC 2.4.1.8). Catalysed by maltose phosphorylase: HPL003_08860.
Maltose => Maltose 6'-phosphate. Protein N(pi)-phospho-L-histidine + Maltose <=> Protein histidine + Maltose 6'-phosphate (R04111, EC 2.7.1.208). Catalysed by sugar PTS system EIIA component: HPL003_07985, HPL003_01225; maltose PTS system EIICB or EIICBA component: HPL003_08870.
Maltose 6'-phosphate => Maltose. Maltose 6'-phosphate + H2O <=> Maltose + Orthophosphate (R10486, EC 3.1.3.90). Catalysed by maltose 6'-phosphate phosphatase: HPL003_08875.
Dextrin => D-Glucose. Dextrin + H2O <=> D-Glucose + Dextrin (R01791, EC 3.2.1.10). Catalysed by oligo-1,6-glucosidase: HPL003_21910, HPL003_09835.
Cyclomaltodextrin => Maltodextrin. Cyclomaltodextrin + H2O <=> Maltodextrin (R03122, EC 3.2.1.54). Catalysed by cyclomaltodextrinase / maltogenic alpha-amylase / neopullulanase: HPL003_09875.
Maltodextrin => Maltose. Maltodextrin + H2O <=> Maltose (R11262, EC 3.2.1.1, 3.2.1.133). Catalysed by alpha-amylase: HPL003_05830, HPL003_21345, HPL003_06095, HPL003_22185; cyclomaltodextrinase / maltogenic alpha-amylase / neopullulanase: HPL003_09875.
Sucrose => D-Glucose + D-Fructose. Sucrose + H2O <=> D-Fructose + D-Glucose (R00801, EC 3.2.1.10, 3.2.1.26). Catalysed by oligo-1,6-glucosidase: HPL003_21910, HPL003_09835; beta-fructofuranosidase: HPL003_13595, HPL003_09050, HPL003_01795, HPL003_01825.
D-Fructose => D-Fructose 6-phosphate. ATP + D-Fructose <=> ADP + D-Fructose 6-phosphate (R00760, EC 2.7.1.4). Catalysed by fructokinase: HPL003_15640.
Sucrose <=> D-Fructose + D-Glucose 1-phosphate. Sucrose + Orthophosphate <=> D-Fructose + D-Glucose 1-phosphate (R00803, EC 2.4.1.7). Catalysed by sucrose phosphorylase: HPL003_06330.
Sucrose => Sucrose 6-phosphate. Sucrose + Protein N(pi)-phospho-L-histidine <=> Sucrose 6-phosphate + Protein histidine (R00811, EC 2.7.1.211). Catalysed by sucrose PTS system EIIBCA or EIIBC component: HPL003_13585, HPL003_09055.
Sucrose 6-phosphate => D-Fructose + D-Glucose 6-phosphate. Sucrose 6-phosphate + H2O <=> D-Fructose + D-Glucose 6-phosphate (R03921, EC 3.2.1.26). Catalysed by beta-fructofuranosidase: HPL003_13595, HPL003_09050, HPL003_01795, HPL003_01825.
Isomaltose => D-Glucose. Isomaltose + H2O <=> alpha-D-Glucose + D-Glucose (R01718, EC 3.2.1.10). Catalysed by oligo-1,6-glucosidase: HPL003_21910, HPL003_09835.
Sucrose => Levan + D-Glucose. D-Glucose + Levan <=> Sucrose + Levan (R05140, EC 2.4.1.10). Catalysed by levansucrase: HPL003_11340.
Levan <=> Levanbiose (R11311, EC 3.2.1.65). Catalysed by levanase: HPL003_11345, HPL003_13070.
beta-D-Glucoside => D-Glucose. beta-D-Glucoside + H2O <=> D-Glucose + ROH (R03527, EC 3.2.1.21). Catalysed by beta-glucosidase: HPL003_12510, HPL003_13590, HPL003_21835, HPL003_05370, HPL003_03375, HPL003_09190; beta-glucosidase: HPL003_02950, HPL003_00225.

The pathway described above: Starch and sucrose metabolism - Paenibacillus terrae
KEGG pathway pta00500
Class: Metabolism > Carbohydrate metabolism

Modules complete in this genome:
Glycogen biosynthesis, glucose-1P => glycogen/starch (M00854)
